Target: Nnat
Organism: Mus musculus (translated from human by orthology)
Evidence: text mining, prediction, high-throughput screens or automatic expansion of pathway diagrams; not curated as such by hand
Identifier: Q61979
Protein name: Neuronatin

Text-mined or predicted regulation:
Transcription factors without a cited paper, each regulates transcription of Nnat: E2f4 [JASPAR, PAZAR, DoRothEA confidence C]; Ep300 [ENCODE-distal]; Ets1 [RegNetwork, TRED, DoRothEA confidence D]; Mbd2 [ReMap, DoRothEA confidence D]